Protein lipoylation via endogenous pathway in Granulicella rosea

Class: Protein modification. Proteins placed by automatic annotation (unreviewed entries).

Sub-pathway: protein N(6)-(lipoyl)lysine from octanoyl-[acyl-carrier-protein]
Step 1 of 2: lipoyl(octanoyl) transferase (EC 2.3.1.181). Genes: lipB (SAMN05421770_101552, A0A239DN60)
  octanoyl-[ACP] + L-lysyl-[protein] = N(6)-octanoyl-L-lysyl-[protein] + holo-[ACP] + H(+) [RHEA:17665]
Step 2 of 2: lipoyl synthase (EC 2.8.1.8). Genes: lipA (SAMN05421770_101454, A0A239DHM5)
  [[Fe-S] cluster scaffold protein carrying a second [4Fe-4S](2+) cluster] + N(6)-octanoyl-L-lysyl-[protein] + 2 oxidized [2Fe-2S]-[ferredoxin] + 2 S-adenosyl-L-methionine + 4 H(+) = [[Fe-S] cluster scaffold protein] + N(6)-[(R)-dihydrolipoyl]-L-lysyl-[protein] + 4 Fe(3+) + 2 hydrogen sulfide + 2 5'-deoxyadenosine + 2 L-methionine + 2 reduced [2Fe-2S]-[ferredoxin] [RHEA:16585]
